AMP biosynthesis via de novo pathway in Viridothelium virens

Class: Purine metabolism. Proteins placed by automatic annotation (unreviewed entries).

Sub-pathway: AMP from IMP
Step 1 of 2: adenylosuccinate synthase (EC 6.3.4.4). Genes: EV356DRAFT_498476 (A0A6A6HEU4)
  IMP + L-aspartate + GTP = N(6)-(1,2-dicarboxyethyl)-AMP + GDP + phosphate + 2 H(+) [RHEA:15753]
Step 2 of 2: adenylosuccinate lyase (EC 4.3.2.2). Genes: EV356DRAFT_456231 (A0A6A6GTW6)
  N(6)-(1,2-dicarboxyethyl)-AMP = fumarate + AMP [RHEA:16853]
  (2S)-2-[5-amino-1-(5-phospho-beta-D-ribosyl)imidazole-4-carboxamido]succinate = 5-amino-1-(5-phospho-beta-D-ribosyl)imidazole-4-carboxamide + fumarate [RHEA:23920]
